Organism: Sorghum bicolor
Source: MapMan bin assignment (PLAZA 5.0)

Genes assigned to this bin (2):
- LOC8064212 (uncharacterized LOC8064212)
- LOC8067995 (uncharacterized LOC8067995)

MapMan bin: Chromatin organisation > nucleosome remodeling > SWI/SNF chromatin remodeling complexes > BAF-type modules > component BCL7B
Identifier: 12.4.1.2.3
Parent bin: Chromatin organisation > nucleosome remodeling > SWI/SNF chromatin remodeling complexes > BAF-type modules
